Pathway: ABC transporters - Vreelandella titanicae
KEGG pathway htt02010
Organism: Vreelandella titanicae (Prokaryotes > Bacteria > other Gammaproteobacteria > Vreelandella)
Genes are placed on KEGG's reference pathway by orthology. The organism may not use every step.
Only part of this genome's gene assignments is listed here.
Class: Environmental Information Processing > Membrane transport

Interactions and regulation (reference wiring, genes placed by orthology)
- Key: -> activation, -| inhibition, => induced expression, =| repressed expression, --- binding, -+- dissociation, ..> indirect effect, -/- lost interaction, ... state change.
- Sulfate/Thiosulfate is linked to the complex of HZS52_13590 [cysA] + cysW + cysT + cysP (relation type not given)
- Orthophosphate is linked to the complex of pstB/HZS52_14020 [pstB] + pstA + HZS52_05015 [pstC] (relation type not given)
- Tungstate is linked to HZS52_19780 [tupC] (relation type not given)
- L-Glutamine is linked to HZS52_04490 [glnQ] (relation type not given)
- Orthophosphoric monoester is linked to the complex of phnC + phnE + phnD (relation type not given)
- Capsular polysaccharide is linked to HZS52_20560 [kpsT] (relation type not given)
- Lipopolysaccharide is linked to HZS52_21040 [wzt] (relation type not given)
- Alkanesulfonate is linked to the complex of HZS52_06505 [ssuB] + HZS52_06515 [ssuA] (relation type not given)
- Fe3+ is linked to the complex of HZS52_07645 [afuC]/HZS52_08820 [afuC]/HZS52_09895 [afuC] + HZS52_07650 [afuB] + HZS52_07640 [afuA] (relation type not given)
- Molybdate is linked to the complex of modF + HZS52_10650 [modC] + modB + modA (relation type not given)
- L-Amino acid is linked to HZS52_06050 [aapP]/HZS52_06735 [aapP] (relation type not given)
- Putrescine is linked to potA (relation type not given)
- L-Arginine/L-Ornithine is linked to HZS52_12945 [aotP] (relation type not given)
- S-Methyl-L-cysteine is linked to HZS52_09385 [yxeN] (relation type not given)
- Lipopolysaccharide is linked to the complex of lptB + lptG + lptF (relation type not given)
- Heme is linked to the complex of ccmA + ccmB (relation type not given)
- Maltose/Maltodextrin is linked to the complex of ugpC + malG + malF + malE (relation type not given)
- Betaine/Choline/L-Proline is linked to the complex of HZS52_11380 [proV] + HZS52_20045 [proX] (relation type not given)
- Betaine/Choline/L-Proline is linked to HZS52_16250 [opuA] (relation type not given)
- Galactose oligosaccharide/Cyclomaltodextrin/Maltodextrin is linked to ugpC (relation type not given)
- L-Valine/L-Leucine/L-Isoleucine is linked to the complex of HZS52_03555 [livF] + HZS52_03560 [livH] (relation type not given)
- Melibiose/Raffinose/Isomaltotriose is linked to the complex of HZS52_09230 [msmG] + HZS52_09225 [msmF] (relation type not given)
- Mannitol/D-Sorbitol is linked to ugpC (relation type not given)
- Urea is linked to the complex of urtE + urtD + urtB/HZS52_09795 [urtB] + HZS52_09790 [urtA] (relation type not given)
- alpha,alpha-Trehalose/Maltose is linked to the complex of ugpC + HZS52_14535 [thuE] (relation type not given)
- Phospholipid is linked to HZS52_16290 [mlaF] (relation type not given)
- Coelichelin/Fe-enterobactin is linked to the complex of HZS52_11425 [fagD] + HZS52_11440 [fepC] + HZS52_11435 [fepG] (relation type not given)
- Fe(III)hydroxamate is linked to the complex of fhuB + HZS52_23490 [fhuC] (relation type not given)
- Zinc cation is linked to the complex of HZS52_07285 [znuC] + HZS52_02800 [znuA] (relation type not given)
- Zinc cation/Manganese/Fe2+ is linked to the complex of HZS52_06265 [troB] + HZS52_06255 [troD] (relation type not given)
- L-Arabinose is linked to the complex of araG + araH (relation type not given)
- AI-2/D-Ribose/D-Xylose is linked to HZS52_09190 [rbsA]/HZS52_16565 [rbsA] (relation type not given)
- sn-Glycerol 3-phosphate is linked to HZS52_03080 [ugpC]/HZS52_08920 [ugpC] (relation type not given)
- Glycerol is linked to HZS52_18230 [glpS] (relation type not given)

Genes
- HZS52_03555: ABC transporter ATP-binding protein [K01996]
- HZS52_03560: branched-chain amino acid ABC transporter permease [K01997]
- HZS52_11380: glycine betaine/L-proline ABC transporter ATP-binding protein [K02000; EC 7.6.2.9]
- HZS52_20045: ABC transporter substrate-binding protein [K02002]
- HZS52_07645: putative 2-aminoethylphosphonate ABC transporter ATP-binding protein [K02010; EC 7.2.2.7]
- HZS52_08820: ABC transporter ATP-binding protein [K02010; EC 7.2.2.7]
- HZS52_09895: ABC transporter ATP-binding protein [K02010; EC 7.2.2.7]
- HZS52_07650: putative 2-aminoethylphosphonate ABC transporter permease subunit [K02011]
- HZS52_07640: putative 2-aminoethylphosphonate ABC transporter substrate-binding protein [K02012]
- HZS52_10650: ABC transporter ATP-binding protein [K02017; EC 7.3.2.5]
- modB (HZS52_10645): molybdate transport system permease protein [K02018]
- modA (HZS52_10640): molybdate transport system substrate-binding protein [K02020]
- pstB (HZS52_05005): phosphate ABC transporter ATP-binding protein [K02036; EC 7.3.2.1]
- HZS52_14020: phosphate ABC transporter ATP-binding protein [K02036; EC 7.3.2.1]
- HZS52_05015: ABC transporter permease subunit [K02037]
- pstA (HZS52_05010): phosphate transport system permease protein [K02038]
- pstA (HZS52_14015): phosphate transport system permease protein [K02038]
- phnC (HZS52_02895): phosphonate ABC transporter ATP-binding protein [K02041; EC 7.3.2.2]
- phnC (HZS52_06025): phosphonate ABC transporter ATP-binding protein [K02041; EC 7.3.2.2]
- phnE (HZS52_02885): phosphonate transport system permease protein [K02042]
- phnE (HZS52_02890): phosphonate transport system permease protein [K02042]
- phnE (HZS52_06015): phosphonate transport system permease protein [K02042]
- phnE (HZS52_06020): phosphonate transport system permease protein [K02042]
- phnD (HZS52_02900): phosphonate transport system substrate-binding protein [K02044]
- phnD (HZS52_06030): phosphonate transport system substrate-binding protein [K02044]
- HZS52_13590: TOBE-like domain-containing protein [K02045; EC 7.3.2.3]
- cysT (HZS52_13600): sulfate/thiosulfate transport system permease protein [K02046]
- cysW (HZS52_13595): sulfate/thiosulfate transport system permease protein [K02047]
- cysP (HZS52_13605): sulfate/thiosulfate transport system substrate-binding protein [K02048]
- HZS52_16290: ATP-binding cassette domain-containing protein [K02065]
- ccmA (HZS52_00265): cytochrome c biogenesis heme-transporting ATPase CcmA [K02193; EC 7.6.2.5]
- ccmB (HZS52_00260): heme exporter protein B [K02194]
- ccmD (HZS52_00250): heme exporter protein D [K02196]
- modF (HZS52_22495): molybdate transport system ATP-binding protein [K05776]
- HZS52_03080: sn-glycerol-3-phosphate import ATP-binding protein UgpC [K05816; EC 7.6.2.10]
- HZS52_08920: ABC transporter ATP-binding protein [K05816; EC 7.6.2.10]
- HZS52_16250: ABC transporter ATP-binding protein [K05847; EC 7.6.2.9]
- HZS52_19780: ATP-binding cassette domain-containing protein [K06857; EC 7.3.2.6]
- lptB (HZS52_19340): LPS export ABC transporter ATP-binding protein [K06861; EC 7.5.2.5]
- lptF (HZS52_01200): lipopolysaccharide export system permease protein [K07091]
- HZS52_20560: ABC transporter ATP-binding protein [K09689; EC 7.6.2.12]
- HZS52_21040: ABC transporter ATP-binding protein [K09691; EC 7.5.2.14]
- ftsE (HZS52_01565): cell division transport system ATP-binding protein [K09812]
- HZS52_02800: metal-binding protein ZinT [K09815]
- HZS52_07285: metal ABC transporter ATP-binding protein [K09817; EC 7.2.2.20]
- HZS52_06050: amino acid ABC transporter ATP-binding protein [K09972; EC 7.4.2.1]
- HZS52_06735: amino acid ABC transporter ATP-binding protein [K09972; EC 7.4.2.1]
- HZS52_12945: ATP-binding cassette domain-containing protein [K10025; EC 7.4.2.1]
- HZS52_04490: amino acid ABC transporter ATP-binding protein [K10038; EC 7.4.2.1]
- malE (HZS52_14605): maltose/maltodextrin transport system substrate-binding protein [K10108]
- malF (HZS52_14600): maltose/maltodextrin transport system permease protein [K10109]
- malG (HZS52_14595): maltose/maltodextrin transport system permease protein [K10110]
- ugpC (HZS52_09240): multiple sugar transport system ATP-binding protein [K10111; EC 7.5.2.-]
- ugpC (HZS52_14515): multiple sugar transport system ATP-binding protein [K10111; EC 7.5.2.-]
- ugpC (HZS52_14555): multiple sugar transport system ATP-binding protein [K10111; EC 7.5.2.-]
- ugpC (HZS52_22125): multiple sugar transport system ATP-binding protein [K10111; EC 7.5.2.-]
- HZS52_09225: sugar ABC transporter permease [K10118]
- HZS52_09230: carbohydrate ABC transporter permease [K10119]
- HZS52_14535: ABC transporter substrate-binding protein [K10236]
- HZS52_09190: sugar ABC transporter ATP-binding protein [K10441; EC 7.5.2.7]
- HZS52_16565: sugar ABC transporter ATP-binding protein [K10441; EC 7.5.2.7]
- araH (HZS52_09160): L-arabinose transport system permease protein [K10538]
- araG (HZS52_09155): L-arabinose ABC transporter ATP-binding protein AraG [K10539; EC 7.5.2.12]
- HZS52_23490: ATP-binding cassette domain-containing protein [K10829; EC 7.2.2.16]
- potA (HZS52_13440): polyamine ABC transporter ATP-binding protein [K11076; EC 7.6.2.16]
- msbA (HZS52_19055): lipid A export permease/ATP-binding protein MsbA [K11085; EC 7.5.2.6]
- HZS52_06255: metal ABC transporter permease [K11709]
- HZS52_06265: ABC transporter ATP-binding protein [K11710; EC 7.2.2.5]
- lptG (HZS52_01195): lipopolysaccharide export system permease protein [K11720]
- HZS52_09790: urea ABC transporter substrate-binding protein [K11959]
- urtB (HZS52_06235): urea ABC transporter permease subunit UrtB [K11960]
- HZS52_09795: branched-chain amino acid ABC transporter permease [K11960]
- urtD (HZS52_06245): urea ABC transporter ATP-binding protein UrtD [K11962]
- urtE (HZS52_06250): urea transport system ATP-binding protein [K11963]
- urtE (HZS52_09810): urea transport system ATP-binding protein [K11963]
- HZS52_16415: microcin C ABC transporter permease YejB [K13894]
- HZS52_06515: ABC transporter substrate-binding protein [K15553]
- HZS52_06505: ABC transporter ATP-binding protein [K15555; EC 7.6.2.14]
- cydC (HZS52_09885): ATP-binding cassette, subfamily C, bacterial CydC [K16012]
- cydC (HZS52_16010): ATP-binding cassette, subfamily C, bacterial CydC [K16012]
- cydD (HZS52_09880): ATP-binding cassette, subfamily C, bacterial CydD [K16013]
- cydD (HZS52_16005): ATP-binding cassette, subfamily C, bacterial CydD [K16013]
- HZS52_09385: amino acid ABC transporter permease [K16962]
- HZS52_18230: ABC transporter ATP-binding protein [K17324]
- HZS52_17410: ABC transporter permease [K19341]
- HZS52_11435: iron ABC transporter permease [K23187]
- HZS52_11440: ABC transporter ATP-binding protein [K23188; EC 7.2.2.17, 7.2.2.-]
- fhuB (HZS52_23390): ferric hydroxamate transport system permease protein [K23228]
- HZS52_11425: ABC transporter substrate-binding protein [K25286]
